Organism: Xylanimonas protaetiae. Proteins placed by automatic annotation (unreviewed entries).

Member: molybdopterin molybdotransferase (EC 2.10.1.1). Genes: ET471_13905 (A0A4P6F6D1), ET471_13940 (A0A4P6F7Z1)
  adenylyl-molybdopterin + molybdate = Mo-molybdopterin + AMP + H(+) [RHEA:35047]
Member: GTP 3',8-cyclase (EC 4.1.99.22). Genes: moaA (ET471_13890, A0A4P6F5T8)
  GTP + AH2 + S-adenosyl-L-methionine = (8S)-3',8-cyclo-7,8-dihydroguanosine 5'-triphosphate + 5'-deoxyadenosine + L-methionine + A + H(+) [RHEA:49576]
Member: cyclic pyranopterin monophosphate synthase (EC 4.6.1.17). Genes: moaC (ET471_13945, A0A4P6F5U6)
  (8S)-3',8-cyclo-7,8-dihydroguanosine 5'-triphosphate = cyclic pyranopterin phosphate + diphosphate [RHEA:49580]

Pathway: molybdopterin biosynthesis (cofactor biosynthesis) in Xylanimonas protaetiae.
